Amino acid metabolism

Organism: Oryza australiensis
Source: Plant Reactome R-OAU-2744343; GO: amino acid metabolic process (GO:0006520)

Inferred computationally, by protein orthology, from the curated rice pathway; names of forms and residue numbers follow that pathway's proteins.

Part of: Metabolism and regulation
Child pathways:
- Citrulline-nitric oxide cycle
- Methionine salvage pathway
- S-adenosyl-L-methionine cycle
- S-methylmethionine cycle
- Amino acid biosynthesis
- Amino acid catabolism

Participating genes (sub-pathways included) (369): AuLcomp10103_c0_seq1, AuLcomp10104_c0_seq1, AuLcomp10249_c0_seq1, AuLcomp10252_c0_seq1, AuLcomp10261_c0_seq1, AuLcomp10262_c0_seq1, AuLcomp10396_c0_seq1, AuLcomp10399_c0_seq1, AuLcomp1043514_c0_seq1, AuLcomp10449_c0_seq1, AuLcomp10456_c0_seq1, AuLcomp1048_c0_seq1, AuLcomp1049_c0_seq1, AuLcomp10518_c0_seq1, AuLcomp10519_c0_seq1, AuLcomp10644_c0_seq1, AuLcomp10648_c0_seq1, AuLcomp107357_c0_seq1, AuLcomp107465_c0_seq1, AuLcomp1075571_c0_seq1, AuLcomp10796_c0_seq1, AuLcomp10799_c0_seq1, AuLcomp110_c0_seq1, AuLcomp111_c0_seq1, AuLcomp11343_c0_seq1, AuLcomp11343_c0_seq2, AuLcomp11344_c0_seq1, AuLcomp11344_c0_seq2, AuLcomp11698_c0_seq1, AuLcomp11703_c0_seq1, AuLcomp11707_c0_seq2, AuLcomp11710_c0_seq2, AuLcomp11744_c0_seq1, AuLcomp11746_c0_seq1, AuLcomp11850_c0_seq1, AuLcomp11852_c0_seq1, AuLcomp1185_c0_seq1, AuLcomp1186_c0_seq1, AuLcomp12130_c0_seq2, AuLcomp12133_c0_seq2, AuLcomp12392_c0_seq1, AuLcomp12395_c0_seq1, AuLcomp1247_c0_seq11, AuLcomp1247_c0_seq20, AuLcomp1247_c0_seq23, AuLcomp1247_c0_seq24, AuLcomp1247_c0_seq26, AuLcomp1248_c0_seq11, AuLcomp1248_c0_seq20, AuLcomp1248_c0_seq24, AuLcomp1248_c0_seq26, AuLcomp12594_c0_seq1, AuLcomp12596_c0_seq1, AuLcomp12596_c0_seq2, AuLcomp12848_c0_seq1, AuLcomp1360_c0_seq1, AuLcomp1361_c0_seq1, AuLcomp1364_c0_seq1, AuLcomp13931_c0_seq1, AuLcomp13931_c0_seq2, AuLcomp13931_c0_seq3, AuLcomp13933_c0_seq1, AuLcomp13933_c0_seq2, AuLcomp13933_c0_seq3, AuLcomp14014_c0_seq1, AuLcomp14100_c0_seq1, AuLcomp14100_c0_seq2, AuLcomp14102_c0_seq1, AuLcomp14102_c0_seq2, AuLcomp14315_c0_seq1, AuLcomp14316_c0_seq1, AuLcomp14744_c0_seq1, AuLcomp14749_c0_seq1, AuLcomp14969_c0_seq1, AuLcomp14975_c0_seq1, AuLcomp1508_c0_seq1, AuLcomp1509_c0_seq1, AuLcomp15540_c0_seq1, AuLcomp15543_c0_seq1, AuLcomp15778_c0_seq1, AuLcomp15779_c0_seq1, AuLcomp15784_c0_seq1, AuLcomp15789_c0_seq1, AuLcomp16113_c0_seq1, AuLcomp16120_c0_seq1, AuLcomp16347_c0_seq1, AuLcomp16350_c0_seq1, AuLcomp16631_c0_seq1, AuLcomp16633_c0_seq1, AuLcomp17226_c0_seq1, AuLcomp17234_c0_seq1, AuLcomp17400_c0_seq1, AuLcomp17405_c0_seq1, AuLcomp17405_c0_seq2, AuLcomp178_c0_seq1, AuLcomp17924_c0_seq1, AuLcomp17930_c0_seq1, AuLcomp17938_c0_seq1, AuLcomp17944_c0_seq1, AuLcomp179_c0_seq1, AuLcomp18039_c0_seq1, AuLcomp18041_c0_seq1, AuLcomp18269_c0_seq1, AuLcomp1837_c0_seq1, AuLcomp1867_c0_seq1, AuLcomp1867_c0_seq2, AuLcomp1868_c0_seq1, AuLcomp1868_c0_seq2, AuLcomp187145_c0_seq1, AuLcomp187485_c0_seq1, AuLcomp18861_c0_seq1, AuLcomp18868_c0_seq1, AuLcomp19138_c0_seq1, AuLcomp19144_c0_seq1, AuLcomp19276_c0_seq2, AuLcomp19281_c0_seq2, AuLcomp1932_c0_seq1, AuLcomp19494_c0_seq1, AuLcomp19495_c0_seq1, AuLcomp2008_c0_seq1, AuLcomp2009_c0_seq1, AuLcomp201140_c0_seq1, AuLcomp20199_c0_seq1, AuLcomp20199_c0_seq2, AuLcomp20199_c0_seq3, AuLcomp20795_c0_seq1, AuLcomp21573_c0_seq1, AuLcomp21579_c0_seq1, AuLcomp22067_c0_seq1, AuLcomp22067_c0_seq2, AuLcomp22068_c0_seq1, AuLcomp22684_c0_seq1, AuLcomp22687_c0_seq1, AuLcomp22910_c0_seq1, AuLcomp22911_c0_seq1, AuLcomp23019_c0_seq1, AuLcomp2374_c0_seq1, AuLcomp2375_c0_seq1, AuLcomp24349_c0_seq1, AuLcomp24349_c0_seq2, AuLcomp24359_c0_seq1, AuLcomp24359_c0_seq2, AuLcomp24388_c0_seq1, AuLcomp24399_c0_seq1, AuLcomp2455_c0_seq1, AuLcomp2456_c0_seq1, AuLcomp2456_c0_seq2, AuLcomp24583_c0_seq1, AuLcomp24587_c0_seq1, AuLcomp25251_c0_seq1, AuLcomp25251_c0_seq2, AuLcomp25251_c0_seq3, AuLcomp25254_c0_seq1, AuLcomp25254_c0_seq2, AuLcomp2590_c0_seq1, AuLcomp2590_c0_seq2, AuLcomp2591_c1_seq1, AuLcomp259_c1_seq1, AuLcomp26008_c0_seq1, AuLcomp26022_c0_seq1, AuLcomp26324_c0_seq1, AuLcomp26327_c0_seq1, AuLcomp26465_c0_seq1, AuLcomp26465_c0_seq2, AuLcomp26470_c0_seq1, AuLcomp26470_c0_seq2, AuLcomp26543_c0_seq1, AuLcomp26543_c0_seq2, AuLcomp26561_c0_seq1, AuLcomp26561_c0_seq2, AuLcomp26773_c0_seq1, AuLcomp26781_c0_seq1, AuLcomp27278_c0_seq1, AuLcomp27629_c0_seq1, AuLcomp277474_c0_seq1, AuLcomp28594_c0_seq1, AuLcomp28595_c0_seq1, AuLcomp286926_c0_seq1, AuLcomp287027_c0_seq1, AuLcomp29015_c1_seq1, AuLcomp29029_c2_seq1, AuLcomp290_c0_seq1, AuLcomp290_c0_seq2, AuLcomp291_c0_seq1, AuLcomp291_c0_seq2, AuLcomp29282_c0_seq1, AuLcomp29282_c0_seq2, AuLcomp3030_c0_seq1, AuLcomp3031_c0_seq1, AuLcomp3109_c0_seq1, AuLcomp3110_c0_seq1, AuLcomp3119_c0_seq1, AuLcomp3120_c0_seq1, AuLcomp3120_c0_seq2, AuLcomp3120_c0_seq3, AuLcomp3120_c0_seq4, AuLcomp3157_c0_seq1, AuLcomp3158_c0_seq1, AuLcomp3176_c0_seq1, AuLcomp3176_c0_seq2, AuLcomp3179_c0_seq1, AuLcomp3180_c1_seq1, AuLcomp3511_c0_seq1, AuLcomp3511_c1_seq1, AuLcomp3512_c0_seq1, AuLcomp3512_c0_seq2, AuLcomp35523_c0_seq1, AuLcomp35533_c0_seq1, AuLcomp35643_c0_seq1, AuLcomp35728_c0_seq1, AuLcomp3581_c0_seq1, AuLcomp3582_c0_seq1, AuLcomp36341_c0_seq1, AuLcomp37211_c0_seq1, AuLcomp3767_c0_seq1, AuLcomp3768_c0_seq1, AuLcomp377_c0_seq1, AuLcomp378_c0_seq1, AuLcomp38035_c0_seq1, AuLcomp38041_c0_seq1, AuLcomp383_c0_seq1, AuLcomp38485_c0_seq1, AuLcomp38486_c0_seq1, AuLcomp3947_c0_seq1, AuLcomp3948_c0_seq1, AuLcomp39529_c0_seq1, AuLcomp39556_c0_seq1, AuLcomp4177_c0_seq1, AuLcomp4178_c0_seq1, AuLcomp44128_c0_seq1, AuLcomp44128_c0_seq2, AuLcomp44159_c0_seq1, AuLcomp44159_c0_seq2, AuLcomp4527_c0_seq1, AuLcomp4527_c0_seq2, AuLcomp4528_c0_seq1, AuLcomp4528_c0_seq2, AuLcomp4654_c0_seq1, AuLcomp4655_c0_seq1, AuLcomp4666_c0_seq1, AuLcomp47264_c0_seq1, AuLcomp47283_c0_seq1, AuLcomp4775_c0_seq1, AuLcomp4776_c0_seq1, AuLcomp48746_c0_seq1, AuLcomp48755_c0_seq1, AuLcomp49680_c0_seq1, AuLcomp49689_c0_seq1, AuLcomp50958_c0_seq1, AuLcomp50959_c0_seq1, AuLcomp5117_c0_seq1, AuLcomp5118_c0_seq1, AuLcomp52476_c0_seq1, AuLcomp52525_c0_seq1, AuLcomp5292_c0_seq1, AuLcomp5293_c0_seq1, AuLcomp5424_c0_seq1, AuLcomp5425_c0_seq1, AuLcomp54501_c0_seq1, AuLcomp54503_c0_seq1, AuLcomp54976_c0_seq1, AuLcomp55056_c0_seq1, AuLcomp5590_c0_seq1, AuLcomp5591_c0_seq1, AuLcomp561_c0_seq1, AuLcomp56614_c0_seq45, AuLcomp56614_c0_seq49, AuLcomp56614_c0_seq56, AuLcomp56614_c0_seq57, AuLcomp56614_c0_seq58, AuLcomp56614_c0_seq60, AuLcomp56614_c0_seq61, AuLcomp56614_c0_seq62, AuLcomp56614_c0_seq63, AuLcomp56614_c0_seq64, AuLcomp56614_c0_seq68, AuLcomp56616_c0_seq79, AuLcomp5980_c0_seq1, AuLcomp5981_c0_seq1, AuLcomp60181_c0_seq1, AuLcomp6018_c0_seq1, AuLcomp60195_c0_seq1, AuLcomp6019_c0_seq1, AuLcomp602_c0_seq1, AuLcomp603_c0_seq1, AuLcomp6180_c0_seq1, AuLcomp6183_c0_seq1, AuLcomp6285_c0_seq1, AuLcomp6286_c0_seq1, AuLcomp6449_c0_seq1, AuLcomp6452_c0_seq1, AuLcomp64975_c0_seq1, AuLcomp65022_c0_seq1, AuLcomp65648_c0_seq1, AuLcomp65648_c0_seq2, AuLcomp65668_c0_seq1, AuLcomp65706_c0_seq1, AuLcomp65706_c0_seq2, AuLcomp65713_c0_seq1, AuLcomp6607_c0_seq1, AuLcomp6609_c0_seq1, AuLcomp6744_c0_seq1, AuLcomp6745_c0_seq1, AuLcomp6877_c0_seq1, AuLcomp6878_c0_seq1, AuLcomp6960_c0_seq1, AuLcomp6961_c0_seq1, AuLcomp7004_c0_seq1, AuLcomp7005_c0_seq1, AuLcomp7067_c0_seq1, AuLcomp7069_c0_seq1, AuLcomp7122_c0_seq1, AuLcomp7122_c0_seq2, AuLcomp7260_c0_seq1, AuLcomp7262_c0_seq1, AuLcomp7275_c0_seq1, AuLcomp7276_c0_seq1, AuLcomp74257_c0_seq1, AuLcomp74257_c0_seq2, AuLcomp74262_c0_seq1, AuLcomp74262_c0_seq2, AuLcomp74466_c0_seq1, AuLcomp74507_c0_seq1, AuLcomp74518_c0_seq1, AuLcomp74518_c0_seq2, AuLcomp74518_c0_seq3, AuLcomp74518_c0_seq4, AuLcomp74580_c0_seq1, AuLcomp74580_c0_seq2, AuLcomp74580_c0_seq3, AuLcomp74580_c0_seq4, AuLcomp7851_c0_seq1, AuLcomp7853_c0_seq1, AuLcomp79101_c0_seq1, AuLcomp79184_c0_seq1, AuLcomp7955_c0_seq1, AuLcomp7956_c0_seq1, AuLcomp81254_c0_seq1, AuLcomp81320_c0_seq1, AuLcomp8178_c0_seq1, AuLcomp8294_c0_seq1, AuLcomp8296_c0_seq1, AuLcomp8378_c0_seq1, AuLcomp8379_c0_seq1, AuLcomp8840_c0_seq1, AuLcomp8842_c0_seq1, AuLcomp90859_c0_seq1, AuLcomp90859_c0_seq2, AuLcomp90859_c0_seq3, AuLcomp90909_c0_seq1, AuLcomp90909_c0_seq2, AuLcomp90909_c0_seq3, AuLcomp9120_c0_seq1, AuLcomp9122_c0_seq1, AuLcomp9176_c0_seq1, AuLcomp9177_c0_seq1, AuLcomp94661_c0_seq2, AuLcomp94712_c0_seq2, AuLcomp9629_c0_seq1, AuLcomp9632_c0_seq1, AuLcomp98926_c0_seq3, AuLcomp98926_c0_seq4, AuLcomp9913_c0_seq1, AuLcomp9914_c0_seq1, AuLcomp9973_c0_seq1, AuLcomp9973_c0_seq2, AuLcomp9974_c0_seq1, AuLcomp9974_c0_seq2, AuLcomp9984_c0_seq1